N(7)-methylguanine-tRNA biosynthesis in Agrobacterium oryzihabitans

Class: tRNA modification. Proteins placed by automatic annotation (unreviewed entries).

Member: tRNA (guanine(46)-N(7))-methyltransferase (EC 2.1.1.33). Genes: trmB (G3A56_09650, A0A7L5BHK7)
  guanosine(46) in tRNA + S-adenosyl-L-methionine = N(7)-methylguanosine(46) in tRNA + S-adenosyl-L-homocysteine [RHEA:42708]
